Protein lipoylation via endogenous pathway in Agrobacterium deltaense NCPPB 1641

Class: Protein modification. Proteins placed by automatic annotation (unreviewed entries).

Sub-pathway: protein N(6)-(lipoyl)lysine from octanoyl-[acyl-carrier-protein]
Step 1 of 2: lipoyl(octanoyl) transferase (EC 2.3.1.181). Genes: lipB (AGR7A_Cc200091, A0A1S7TKV0)
  octanoyl-[ACP] + L-lysyl-[protein] = N(6)-octanoyl-L-lysyl-[protein] + holo-[ACP] + H(+) [RHEA:17665]
Step 2 of 2: lipoyl synthase (EC 2.8.1.8). Genes: lipA (AGR7A_Cc200234, A0A1S7TLC0)
  [[Fe-S] cluster scaffold protein carrying a second [4Fe-4S](2+) cluster] + N(6)-octanoyl-L-lysyl-[protein] + 2 oxidized [2Fe-2S]-[ferredoxin] + 2 S-adenosyl-L-methionine + 4 H(+) = [[Fe-S] cluster scaffold protein] + N(6)-[(R)-dihydrolipoyl]-L-lysyl-[protein] + 4 Fe(3+) + 2 hydrogen sulfide + 2 5'-deoxyadenosine + 2 L-methionine + 2 reduced [2Fe-2S]-[ferredoxin] [RHEA:16585]
